Organism: Burkholderia paludis. Proteins placed by automatic annotation (unreviewed entries).

Sub-pathway: isopentenyl diphosphate from 1-deoxy-D-xylulose 5-phosphate
Step 1 of 6: 1-deoxy-D-xylulose-5-phosphate reductoisomerase (EC 1.1.1.267). Genes: dxr (BPA30113_07193, A0A6J5ER10)
  2-C-methyl-D-erythritol 4-phosphate + NADP(+) = 1-deoxy-D-xylulose 5-phosphate + NADPH + H(+) [RHEA:13717]
Step 2 of 6: 2-C-methyl-D-erythritol 4-phosphate cytidylyltransferase (EC 2.7.7.60). Genes: ispD (BPA30113_06512, A0A6J5EWP9)
  2-C-methyl-D-erythritol 4-phosphate + CTP + H(+) = 4-CDP-2-C-methyl-D-erythritol + diphosphate [RHEA:13429]
Step 3 of 6: 4-(cytidine 5'-diphospho)-2-C-methyl-D-erythritol kinase (EC 2.7.1.148). Genes: ispE (BPA30113_03229, A0A6J5E907)
  4-CDP-2-C-methyl-D-erythritol + ATP = 4-CDP-2-C-methyl-D-erythritol 2-phosphate + ADP + H(+) [RHEA:18437]
Step 4 of 6: 2-C-methyl-D-erythritol 2,4-cyclodiphosphate synthase (EC 4.6.1.12). Genes: ispF (BPA30113_06511, A0A6J5EWV4)
  4-CDP-2-C-methyl-D-erythritol 2-phosphate = 2-C-methyl-D-erythritol 2,4-cyclic diphosphate + CMP [RHEA:23864]
Step 5 of 6: (E)-4-hydroxy-3-methylbut-2-enyl-diphosphate synthase (flavodoxin) (EC 1.17.7.3). Genes: ispG (BPA30113_05031, A0A6J5ETS1)
  (2E)-4-hydroxy-3-methylbut-2-enyl diphosphate + oxidized [flavodoxin] + H2O + 2 H(+) = 2-C-methyl-D-erythritol 2,4-cyclic diphosphate + reduced [flavodoxin] [RHEA:43604]
Step 6 of 6: 4-hydroxy-3-methylbut-2-enyl diphosphate reductase (EC 1.17.7.4). Genes: ispH (BPA30113_01836, A0A6J5DSU1)
  isopentenyl diphosphate + 2 oxidized [2Fe-2S]-[ferredoxin] + H2O = (2E)-4-hydroxy-3-methylbut-2-enyl diphosphate + 2 reduced [2Fe-2S]-[ferredoxin] + 2 H(+) [RHEA:24488]
  dimethylallyl diphosphate + 2 oxidized [2Fe-2S]-[ferredoxin] + H2O = (2E)-4-hydroxy-3-methylbut-2-enyl diphosphate + 2 reduced [2Fe-2S]-[ferredoxin] + 2 H(+) [RHEA:24825]
Step 6 of 6: 4-hydroxy-3-methylbut-2-enyl diphosphate reductase (EC 1.17.7.4). Genes: ispH (BPA30113_03577, A0A6J5DL52)
  dimethylallyl diphosphate + 2 oxidized [2Fe-2S]-[ferredoxin] + H2O = (2E)-4-hydroxy-3-methylbut-2-enyl diphosphate + 2 reduced [2Fe-2S]-[ferredoxin] + 2 H(+) [RHEA:24825]
  isopentenyl diphosphate + 2 oxidized [2Fe-2S]-[ferredoxin] + H2O = (2E)-4-hydroxy-3-methylbut-2-enyl diphosphate + 2 reduced [2Fe-2S]-[ferredoxin] + 2 H(+) [RHEA:24488]

Pathway: isopentenyl diphosphate biosynthesis via DXP pathway (isoprenoid biosynthesis) in Burkholderia paludis.
